Organism: [Clostridium] innocuum 2959. Proteins placed by automatic annotation (unreviewed entries).

Member: beta-ketoacyl-[acyl-carrier-protein] synthase III (EC 2.3.1.180). Genes: fabH (HMPREF1094_03792, N9V2D0)
  malonyl-[ACP] + acetyl-CoA + H(+) = 3-oxobutanoyl-[ACP] + CO2 + CoA [RHEA:12080]
Member: 3-oxoacyl-[acyl-carrier-protein] reductase (EC 1.1.1.100). Genes: HMPREF1094_03796 (N9V2Z3)
  a (3R)-hydroxyacyl-[ACP] + NADP(+) = a 3-oxoacyl-[ACP] + NADPH + H(+) [RHEA:17397]
Member: beta-ketoacyl-[acyl-carrier-protein] synthase I (EC 2.3.1.41); beta-ketoacyl-[acyl-carrier-protein] synthase II (EC 2.3.1.179). Genes: HMPREF1094_03797 (N9V2D5)
  a fatty acyl-[ACP] + malonyl-[ACP] + H(+) = a 3-oxoacyl-[ACP] + holo-[ACP] + CO2 [RHEA:22836]
  (9Z)-hexadecenoyl-[ACP] + malonyl-[ACP] + H(+) = 3-oxo-(11Z)-octadecenoyl-[ACP] + holo-[ACP] + CO2 [RHEA:55040]
Other members. Genes: acpP (HMPREF1094_03787, N9V2C7), HMPREF1094_03788 (N9WMW0)

Pathway: fatty acid biosynthesis (lipid metabolism) in [Clostridium] innocuum 2959.
